LPS core biosynthesis in Acinetobacter pseudolwoffii

Class: Bacterial outer membrane biogenesis. Proteins placed by automatic annotation (unreviewed entries).

Member: lipid IVA 3-deoxy-D-manno-octulosonic acid transferase (EC 2.4.99.12). Genes: F906_02521 (N9M5V1)
  lipid IVA (E. coli) + CMP-3-deoxy-beta-D-manno-octulosonate = alpha-Kdo-(2->6)-lipid IVA (E. coli) + CMP + H(+) [RHEA:28066]
